A KEGG organism pathway
Organism: Leptotrichia wadei (Prokaryotes > Bacteria > Fusobacteriota > Leptotrichia)
Derived from the reference map by orthology, which does not show that the pathway is active here.
Only part of this genome's gene assignments is listed here.

Reaction sequence 1:
1. D-Fructose 6-phosphate => D-Glucosamine 6-phosphate. L-Glutamine + D-Fructose 6-phosphate <=> L-Glutamate + D-Glucosamine 6-phosphate (R00768, EC 2.6.1.16). Catalysed by glutamine---fructose-6-phosphate transaminase (isomerizing): glmS (JCM16777_1977).
2. D-Glucosamine 6-phosphate <=> alpha-D-Glucosamine 1-phosphate. alpha-D-Glucosamine 1-phosphate <=> D-Glucosamine 6-phosphate (R02060, EC 5.4.2.10). Catalysed by phosphoglucosamine mutase: JCM16777_0635.
3. alpha-D-Glucosamine 1-phosphate => N-Acetyl-alpha-D-glucosamine 1-phosphate. Acetyl-CoA + alpha-D-Glucosamine 1-phosphate <=> CoA + N-Acetyl-alpha-D-glucosamine 1-phosphate (R05332, EC 2.3.1.157). Catalysed by bifunctional UDP-N-acetylglucosamine pyrophosphorylase / glucosamine-1-phosphate N-acetyltransferase: JCM16777_0356.
4. N-Acetyl-alpha-D-glucosamine 1-phosphate => UDP-N-acetyl-alpha-D-glucosamine. UTP + N-Acetyl-alpha-D-glucosamine 1-phosphate <=> Diphosphate + UDP-N-acetyl-alpha-D-glucosamine (R00416, EC 2.7.7.23). Catalysed by bifunctional UDP-N-acetylglucosamine pyrophosphorylase / glucosamine-1-phosphate N-acetyltransferase: JCM16777_0356.
5. UDP-N-acetyl-alpha-D-glucosamine => UDP-N-acetyl-3-(1-carboxyvinyl)-D-glucosamine. Phosphoenolpyruvate + UDP-N-acetyl-alpha-D-glucosamine <=> UDP-N-acetyl-3-(1-carboxyvinyl)-D-glucosamine + Orthophosphate (R00660, EC 2.5.1.7). Catalysed by UDP-N-acetylglucosamine 1-carboxyvinyltransferase: JCM16777_0541.
6. UDP-N-acetyl-3-(1-carboxyvinyl)-D-glucosamine => UDP-N-acetylmuramate. UDP-N-acetylmuramate + NAD+ <=> UDP-N-acetyl-3-(1-carboxyvinyl)-D-glucosamine + NADH + H+ (R03191, EC 1.3.1.98). Catalysed by UDP-N-acetylmuramate dehydrogenase: JCM16777_2103. Alternatively: UDP-N-acetylmuramate + NADP+ <=> UDP-N-acetyl-3-(1-carboxyvinyl)-D-glucosamine + NADPH + H+ (R03192, EC 1.3.1.98). Catalysed by UDP-N-acetylmuramate dehydrogenase: JCM16777_2103.

Reaction sequence 2:
1. alpha-D-Glucose => alpha-D-Glucose 6-phosphate. ATP + alpha-D-Glucose <=> ADP + alpha-D-Glucose 6-phosphate (R01786, EC 2.7.1.2). Catalysed by glucokinase: glcK (JCM16777_1226).
2. alpha-D-Glucose 6-phosphate <=> D-Glucose 1-phosphate. D-Glucose 1-phosphate <=> alpha-D-Glucose 6-phosphate (R00959, EC 5.4.2.2). Catalysed by phosphoglucomutase: JCM16777_1918.
3. D-Glucose 1-phosphate <=> UDP-glucose. UTP + D-Glucose 1-phosphate <=> Diphosphate + UDP-glucose (R00289, EC 2.7.7.9). Catalysed by UTP--glucose-1-phosphate uridylyltransferase: JCM16777_0141, gtaB_2 (JCM16777_1145).

Reaction sequence 3:
1. UDP-glucose => UDP-glucuronate. UDP-glucose + H2O + 2 NAD+ <=> UDP-glucuronate + 2 NADH + 2 H+ (R00286, EC 1.1.1.22). Catalysed by UDPglucose 6-dehydrogenase: rkpK (JCM16777_1240).
2. UDP-glucuronate <=> UDP-D-galacturonate (R01385, EC 5.1.3.6). Catalysed by UDP-glucuronate 4-epimerase: JCM16777_1236.

Reaction sequence 4:
1. UDP-glucose <=> UDP-alpha-D-galactose (R00291, EC 5.1.3.2). Catalysed by UDP-glucose 4-epimerase: JCM16777_0140, JCM16777_1948.
2. UDP-alpha-D-galactose <=> UDP-alpha-D-galactofuranose (R00505, EC 5.4.99.9). Catalysed by UDP-galactopyranose mutase: glf (JCM16777_0130).

Reaction sequence 5 (genes listed for only part of it):
1. D-Fructose 6-phosphate <=> D-Mannose 6-phosphate. D-Mannose 6-phosphate <=> D-Fructose 6-phosphate (R00772, EC 5.3.1.8). Catalysed by mannose-6-phosphate isomerase: JCM16777_0444.
2. D-Mannose 6-phosphate <=> D-Mannose 1-phosphate. Reaction R01818.
3. D-Mannose 1-phosphate <=> GDP-mannose. GTP + D-Mannose 1-phosphate <=> Diphosphate + GDP-mannose (R00885, EC 2.7.7.13). Catalysed by mannose-1-phosphate guanylyltransferase: JCM16777_1794.

Further reactions:
D-Glucosamine 6-phosphate => D-Fructose 6-phosphate. D-Glucosamine 6-phosphate + H2O <=> D-Fructose 6-phosphate + Ammonia (R00765, EC 3.5.99.6). Catalysed by glucosamine-6-phosphate deaminase: nagB (JCM16777_2055).
N-Acetyl-D-mannosamine 6-phosphate <=> N-Acetyl-D-glucosamine 6-phosphate. N-Acetyl-D-glucosamine 6-phosphate <=> N-Acetyl-D-mannosamine 6-phosphate (R02087, EC 5.1.3.9). Catalysed by N-acylglucosamine-6-phosphate 2-epimerase: nanE (JCM16777_1609).
N-Acetyl-D-glucosamine 6-phosphate => D-Glucosamine 6-phosphate. N-Acetyl-D-glucosamine 6-phosphate + H2O <=> D-Glucosamine 6-phosphate + Acetate (R02059, EC 3.5.1.25). Catalysed by N-acetylglucosamine-6-phosphate deacetylase: JCM16777_2054.
N-Acetyl-D-glucosamine => N-Acetyl-D-glucosamine 6-phosphate. Protein N(pi)-phospho-L-histidine + N-Acetyl-D-glucosamine <=> Protein histidine + N-Acetyl-D-glucosamine 6-phosphate (R05199, EC 2.7.1.193). Catalysed by sugar PTS system EIIA component: crr (JCM16777_1310).
N-Acetylmuramic acid 6-phosphate <=> N-Acetyl-D-glucosamine 6-phosphate. (R)-Lactate + N-Acetyl-D-glucosamine 6-phosphate <=> N-Acetylmuramic acid 6-phosphate + H2O (R08555, EC 4.2.1.126). Catalysed by N-acetylmuramic acid 6-phosphate etherase: JCM16777_0775.
N-Acetylmuramate => N-Acetylmuramic acid 6-phosphate. N-Acetylmuramate + Protein N(pi)-phospho-L-histidine <=> N-Acetylmuramic acid 6-phosphate + Protein histidine (R08559, EC 2.7.1.192). Catalysed by sugar PTS system EIIA component: crr.
alpha-D-Glucose 6-phosphate <=> beta-D-Fructose 6-phosphate (R02740, EC 5.3.1.9). Catalysed by glucose-6-phosphate isomerase: pgi (JCM16777_2053).
alpha-D-Glucose 6-phosphate <=> D-Fructose 6-phosphate (R13199, EC 5.3.1.9). Catalysed by glucose-6-phosphate isomerase: pgi.
D-Glucose 1-phosphate <=> ADP-glucose. ATP + D-Glucose 1-phosphate <=> Diphosphate + ADP-glucose (R00948, EC 2.7.7.27). Catalysed by glucose-1-phosphate adenylyltransferase: JCM16777_2135.
D-Glucose 1-phosphate => dTDP-glucose. dTTP + D-Glucose 1-phosphate <=> Diphosphate + dTDP-glucose (R02328, EC 2.7.7.24). Catalysed by glucose-1-phosphate thymidylyltransferase: rmlA1 (JCM16777_0125).
UDP-L-arabinose <=> UDP-L-arabinofuranose (R09009, EC 5.4.99.9). Catalysed by UDP-galactopyranose mutase: glf.
D-Mannose => D-Mannose 6-phosphate. Protein N(pi)-phospho-L-histidine + D-Mannose <=> Protein histidine + D-Mannose 6-phosphate (R02630, EC 2.7.1.191). Catalysed by mannose PTS system EIIAB component: JCM16777_0529; mannose PTS system EIIC component: JCM16777_0530; mannose PTS system EIID component: JCM16777_0531.
D-Fructose => D-Fructose 6-phosphate. ATP + D-Fructose <=> ADP + D-Fructose 6-phosphate (R00760, EC 2.7.1.4). Catalysed by fructokinase: JCM16777_0618.
D-Glucose => alpha-D-Glucose 6-phosphate. Protein N(pi)-phospho-L-histidine + D-Glucose <=> Protein histidine + alpha-D-Glucose 6-phosphate (R02738, EC 2.7.1.199). Catalysed by sugar PTS system EIIA component: crr; glucose PTS system EIICBA or EIICB component: ptsG (JCM16777_1608).

Name of this pathway: Amino sugar and nucleotide sugar metabolism - Leptotrichia wadei
KEGG pathway lwd00520
Class: Metabolism > Glycan biosynthesis and metabolism

Modules complete in this genome:
UDP-Glc biosynthesis, Glc => UDP-Glc (M00549)
UDP-GlcNAc biosynthesis, prokaryotes, Fru-6P => UDP-GlcNAc (M00909)
UDP-MurNAc biosynthesis, Fru-6P => UDP-MurNAc (M00995)
UDP-GlcA/GalA biosynthesis, UDP-Glc => UDP-GlcA => UDP-GalA (M00999)
UDP-Galf biosynthesis, UDP-Glc => UDP-Galf (M01004)
